Reactions with no subsystem in Cucumis sativus
Subsystem of Path2Models BMID000000142512, a genome-scale metabolic model of Cucumis sativus. It holds 22 reactions and 130 genes.

- H(+) + thioredoxin + trioxidosulfanidosulfate(1-) + O-acetyl-L-serine zwitterion <=> thioredoxin disulfide + acetate + L-cysteine zwitterion + HSO(3)(-) in the intracellular. O3-acetyl-L-serine:thiosulfate 2-amino-2-carboxyethyltransferase (reducing, L-cysteine-forming) (EC 2.5.1.47, 2.5.1.49, 4.2.99.8), encoded by LOC101212693 or LOC101216270 or LOC101216623 or LOC101218606 or LOC101218750 or 101229988 or 101232065 or 101232135. KEGG R04859.
- citrate <=> acetate + oxaloacetate in the intracellular. citrate oxaloacetate-lyase (forming acetate from the pro-S carboxymethyl group of citrate) (EC 4.1.3.6), encoded by LOC101209126 or LOC101209376 or LOC101216462 or LOC101220412 or LOC101222110 or 101227011. KEGG R00362.
- CoA + ATP + 3-hydroxypropanoate <=> 3-hydroxypropanoyl-CoA(4-) + ADP + phosphate in the intracellular. R03157 (EC 3.1.2.4, 6.2.1.-), encoded by LOC101212576 or LOC101215537 or LOC101222552 or 101224412 or 101226422. KEGG R03157.
- H2O + cystathionine <=> homocysteine zwitterion + NH4(+) + pyruvate in the intracellular. Cystathionine L-homocysteine-lyase (deaminating) (EC 4.4.1.8), encoded by LOC101216175. KEGG R01285.
- pyruvate + 2-Hydroxyethyl-ThPP <=> H(+) + 2-acetyllactate + Thiamine diphosphate in the intracellular. 2-Acetolactate pyruvate-lyase (carboxylating) (EC 2.2.1.6), encoded by LOC101208212 or LOC101212902 or LOC101213339. KEGG R03050, R04672.
- CoA + pyruvate + NAD(+) <=> NADH(2-) + CO(2) + acetyl-CoA(4-) in the intracellular. pyruvate:NAD+ 2-oxidoreductase (CoA-acetylating) (EC 1.2.1.-, 1.2.1.51, 1.2.4.1, 1.8.1.4, 2.3.1.12), encoded by LOC101203257 or LOC101204247 or LOC101205566 or LOC101205918 or LOC101207718 or LOC101208773 or LOC101209306 or LOC101215151 or LOC101215598 or LOC101220981 or LOC101222823 or 101224906 or 101227564. KEGG R00209.
- acetyl-CoA(4-) + Carboxybiotin-carboxyl-carrier protein <=> malonyl-CoA(5-) + Holo-[carboxylase] in the intracellular. Acetyl-CoA:carbon-dioxide ligase (ADP-forming) (EC 6.4.1.2), encoded by LOC101207970 or LOC101210209 or LOC101212380 or LOC101221707 or LOC101222930 or 101226954 or accD. KEGG R04386.
- ATP + bicarbonate + Holo-[carboxylase] <=> Carboxybiotin-carboxyl-carrier protein + ADP + phosphate in the intracellular. biotin-carboxyl-carrier-protein:carbon-dioxide ligase (ADP-forming) (EC 6.3.4.14), encoded by LOC101212380 or LOC101221707 or 101226954 or LOC101207970 or LOC101210209 or LOC101222930 or accD. KEGG R04385.
- H(+) + 3-methyl-2-oxobutanoate + Enzyme N6-(lipoyl)lysine <=> CO(2) + [Dihydrolipoyllysine-residue (2-methylpropanoyl)transferase] S-(2-methylpropanoyl)dihydrolipoyllysine in the intracellular. 3-methyl-2-oxobutanoate:[dihydrolipoyllysine-residue (2-methylpropanoyl)transferase] lipoyllysine 2-oxidoreductase (decarboxylating, acceptor-2-methylpropanoylating) (EC 1.2.4.4), encoded by LOC101205130 or LOC101216174 or LOC101216977. KEGG R01701.
- H(+) + (S)-3-methyl-2-oxovalerate + Enzyme N6-(lipoyl)lysine <=> CO(2) + [Dihydrolipoyllysine-residue (2-methylpropanoyl)transferase] S-(2-methylbutanoyl)dihydrolipoyllysine in the intracellular. (S)-3-Methyl-2-oxopentanoate:[dihydrolipoyllysine-residue (2-methylpropanoyl)transferase] lipoyllysine 2-oxidoreductase (decarboxylating, acceptor-2-methylpropanoylating) (EC 1.2.4.4), encoded by LOC101205130 or LOC101216174 or LOC101216977. KEGG R04225.
- H(+) + 4-methyl-2-oxopentanoate + Enzyme N6-(lipoyl)lysine <=> CO(2) + [Dihydrolipoyllysine-residue (2-methylpropanoyl)transferase] S-(3-methylbutanoyl)dihydrolipoyllysine in the intracellular. 4-methyl-2-oxopentanoate:[dihydrolipoyllysine-residue (2-methylpropanoyl)transferase] lipoyllysine 2-oxidoreductase (decarboxylating, acceptor-2-methylpropanoylating) (EC 1.2.4.4), encoded by LOC101205130 or LOC101216174 or LOC101216977. KEGG R01702.
- CoA + 2-oxoglutarate + NAD(+) <=> NADH(2-) + CO(2) + succinyl-CoA(5-) in the intracellular. 2-Oxoglutarate dehydrogenase complex (EC 1.2.1.52, 1.2.4.2, 1.8.1.4, 2.3.1.61), encoded by LOC101204042 or LOC101207718 or LOC101209306 or LOC101222022 or LOC101222823 or 101223766. KEGG R08549.
- 2 H(+) + 2-oxoglutarate + Enzyme N6-(lipoyl)lysine <=> CO(2) + [Dihydrolipoyllysine-residue succinyltransferase] S-succinyldihydrolipoyllysine in the intracellular. 2-oxoglutarate:[dihydrolipoyllysine-residue succinyltransferase]-lipoyllysine 2-oxidoreductase (decarboxylating, acceptor-succinylating) (EC 1.2.4.2), encoded by LOC101204042 or LOC101207718 or LOC101209306 or LOC101222022 or LOC101222823 or 101223766. KEGG R01700.
- NAD(+) + (2R,3S)-3-isopropylmalate(2-) <=> NADH(2-) + CO(2) + 4-methyl-2-oxopentanoate in the intracellular. RXN-13158.c (EC 1.1.1.85), encoded by LOC101211790 or 101229174. KEGG R10052.
- H2O + prop-2-ynal + NAD(+) <=> 2 H(+) + NADH(2-) + propynoate in the intracellular. 2-Propyn-1-al:NAD+ oxidoreductase (EC 1.2.1.3), encoded by LOC101205436 or LOC101209430 or LOC101219329 or LOC101221321 or 101224178 or 101224400. KEGG R02940.
- 3 H(+) + 2 NADH(2-) + L-histidine zwitterion <=> L-histidinol(1+) + H2O + 2 NAD(+) in the intracellular. L-Histidinol:NAD+ oxidoreductase (EC 1.1.1.23), encoded by LOC101209591. KEGG R01158.
- isocitrate(3-) <=> citrate in the intracellular. citrate hydroxymutase (EC 4.2.1.3), encoded by LOC101217715 or LOC101221392. KEGG R01324.
- H(+) + 2 Farnesyl diphosphate + NADPH <=> 2 diphosphate(3-) + squalene + NADP(+) in the intracellular. squalene synthase (EC 2.5.1.21), encoded by LOC101205767 or 101227146. KEGG R06223.
- 2 H2O + formaldehyde <=> methanol + hydrogen peroxide in the intracellular. methanol:hydrogen-peroxide oxidoreductase (EC 1.11.1.21, 1.11.1.6, 1.11.1.7), encoded by LOC101202852 or LOC101202931 or LOC101203261 or LOC101204209 or LOC101204648 or LOC101204979 or LOC101205763 or LOC101206860 or LOC101207371 or LOC101208042 or LOC101214168 or LOC101210173 or LOC101210306 or LOC101211257 or LOC101211442 or LOC101211507 or LOC101211752 or LOC101211842 or LOC101213098 or LOC101213432 or LOC101213580 or LOC101213629 or LOC101213667 or LOC101214168 or LOC101214403 or LOC101214998 or LOC101215428 or LOC101215642 or LOC101215736 or LOC101215978 or LOC101216139 or LOC101216263 or LOC101216779 or LOC101215642 or LOC101217567 or LOC101217743 or LOC101217781 or LOC101217954 or LOC101218447 or LOC101218459 or LOC101218982 or LOC101208042 or LOC101219177 or LOC101219829 or LOC101220163 or LOC101221831 or 101222155 or 101222393 or LOC101223204 or 101224303 or 101224473 or 101226568 or 101226597 or 101226848 or 101227020 or 101227079 or 101227107 or 101228055 or 101228067 or 101228144 or 101228175 or 101228793 or 101228848 or 101228953. KEGG R00602.
- AH2 + fumarate(2-) <=> succinate(2-) + an oxidized electron acceptor in the intracellular. succinate:acceptor oxidoreductase (EC 1.3.99.1), encoded by LOC101209955 or LOC101211616 or LOC101220767 or 101231415. KEGG R00412.
- (2S)-2-isopropylmalate(2-) <=> (2R,3S)-3-isopropylmalate(2-) in the intracellular. 3-isopropylmalate dehydratase (EC 4.2.1.33), encoded by LOC101212173 or LOC101222997 or 101226561. KEGG R10170.
- glycine + L-tyrosine zwitterion + L-aspartate(1-) + L-lysinium(1+) + L-threonine zwitterion + L-isoleucine zwitterion + L-leucine zwitterion + L-valine zwitterion + L-argininium(1+) + L-asparagine zwitterion + glutamate(1-) + L-glutamine zwitterion + L-proline + L-histidine zwitterion + L-alanine zwitterion + L-serine + L-cysteine zwitterion + L-methionine zwitterion + L-phenylalanine + L-tryptophan zwitterion + AMP + GMP(3-) + CMP + UMP(2-) + dAMP + dGMP(2-) + dCMP(2-) + dTMP + glycogen + ATP => ADP + phosphate + biomass in the biomass. BIOMASS_REACTION, no gene assigned.

Genes: LOC101212380, LOC101221707, 101226954, LOC101207970, LOC101210209, LOC101222930, accD, LOC101212693, LOC101216270, LOC101216623, LOC101218606, LOC101218750, 101229988, 101232065, 101232135, LOC101212576, LOC101215537, LOC101222552, 101224412, 101226422, LOC101205436, LOC101209430, LOC101219329, LOC101221321, 101224178, 101224400, LOC101208212, LOC101212902, LOC101213339, LOC101216175, LOC101205130, LOC101216174, LOC101216977, LOC101217715, LOC101221392, LOC101205767, 101227146, LOC101202852, LOC101202931, LOC101203261, LOC101204209, LOC101204648, LOC101204979, LOC101205763, LOC101206860, LOC101207371, LOC101208042, LOC101214168, LOC101210173, LOC101210306, LOC101211257, LOC101211442, LOC101211507, LOC101211752, LOC101211842, LOC101213098, LOC101213432, LOC101213580, LOC101213629, LOC101213667, LOC101214403, LOC101214998, LOC101215428, LOC101215642, LOC101215736, LOC101215978, LOC101216139, LOC101216263, LOC101216779, LOC101217567, LOC101217743, LOC101217781, LOC101217954, LOC101218447, LOC101218459, LOC101218982, LOC101219177, LOC101219829, LOC101220163, LOC101221831, 101222155, 101222393, LOC101223204, 101224303, 101224473, 101226568, 101226597, 101226848, 101227020, 101227079, 101227107, 101228055, 101228067, 101228144, 101228175, 101228793, 101228848, 101228953, LOC101203257, LOC101204247, LOC101205566, LOC101205918, LOC101207718, LOC101208773, LOC101209306, LOC101215151, LOC101215598, LOC101220981, LOC101222823, 101224906, 101227564, LOC101204042, LOC101222022, 101223766, LOC101209955, LOC101211616, LOC101220767, 101231415, LOC101209126, LOC101209376, LOC101216462, LOC101220412, LOC101222110, 101227011, LOC101211790, 101229174, LOC101212173, LOC101222997, 101226561, LOC101209591